Terpenoid backbone biosynthesis - Diospyros lotus (date-plum)
KEGG pathway dlt00900
Organism: Diospyros lotus (date-plum) (Eukaryotes > Plants > Eudicots > Ebony family)
Derived from the reference map by orthology, which does not show that the pathway is active here.
Only part of this genome's gene assignments is listed here.
Class: Metabolism > Metabolism of terpenoids and polyketides

Terpenoids, also known as isoprenoids, are a large class of natural products consisting of isoprene (C5) units. There are two biosynthetic pathways, the mevalonate pathway and the non-mevalonate pathway or the MEP/DOXP pathway, for the terpenoid building blocks: isopentenyl diphosphate (IPP) and dimethylallyl diphosphate (DMAPP). The action of prenyltransferases then generates higher-order building blocks: geranyl diphosphate (GPP), farsenyl diphosphate (FPP), and geranylgeranyl diphosphate (GGPP), which are the precursors of monoterpenoids (C10), sesquiterpenoids (C15), and diterpenoids (C20), respectively. Condensation of these building blocks gives rise to the precursors of sterols (C30) and carotenoids (C40). The MEP/DOXP pathway is absent in higher animals and fungi, but in green plants the MEP/DOXP and mevalonate pathways co-exist in separate cellular compartments. The MEP/DOXP pathway, operating in the plastids, is responsible for the formation of essential oil monoterpenes and linalyl acetate, some sesquiterpenes, diterpenes, and carotenoids and phytol. The mevalonate pathway, operating in the cytosol, gives rise to triterpenes, sterols, and most sesquiterpenes.

C5 isoprenoid biosynthesis, non-mevalonate pathway (module M00096, complete in this genome):
(1) D-Glyceraldehyde 3-phosphate + Pyruvate <=> 1-Deoxy-D-xylulose 5-phosphate. Reaction R05636.
(2) 1-Deoxy-D-xylulose 5-phosphate => 2-C-Methyl-D-erythritol 4-phosphate. 2-C-Methyl-D-erythritol 4-phosphate + NADP+ <=> 1-Deoxy-D-xylulose 5-phosphate + NADPH + H+ (R05688, EC 1.1.1.267). Catalysed by 1-deoxy-D-xylulose-5-phosphate reductoisomerase: 127795957.
(3) 2-C-Methyl-D-erythritol 4-phosphate => 4-(Cytidine 5'-diphospho)-2-C-methyl-D-erythritol. 2-C-Methyl-D-erythritol 4-phosphate + CTP <=> 4-(Cytidine 5'-diphospho)-2-C-methyl-D-erythritol + Diphosphate (R05633, EC 2.7.7.60). Catalysed by 2-C-methyl-D-erythritol 4-phosphate cytidylyltransferase: 127801084.
(4) 4-(Cytidine 5'-diphospho)-2-C-methyl-D-erythritol => 2-Phospho-4-(cytidine 5'-diphospho)-2-C-methyl-D-erythritol. 4-(Cytidine 5'-diphospho)-2-C-methyl-D-erythritol + ATP <=> 2-Phospho-4-(cytidine 5'-diphospho)-2-C-methyl-D-erythritol + ADP (R05634, EC 2.7.1.148). Catalysed by 4-diphosphocytidyl-2-C-methyl-D-erythritol kinase: 127800462.
(5) 2-Phospho-4-(cytidine 5'-diphospho)-2-C-methyl-D-erythritol => 2-C-Methyl-D-erythritol 2,4-cyclodiphosphate. 2-Phospho-4-(cytidine 5'-diphospho)-2-C-methyl-D-erythritol <=> 2-C-Methyl-D-erythritol 2,4-cyclodiphosphate + CMP (R05637, EC 4.6.1.12). Catalysed by 2-C-methyl-D-erythritol 2,4-cyclodiphosphate synthase: 127813742.
(6) 2-C-Methyl-D-erythritol 2,4-cyclodiphosphate => 1-Hydroxy-2-methyl-2-butenyl 4-diphosphate. 2-C-Methyl-D-erythritol 2,4-cyclodiphosphate + 2 Reduced ferredoxin <=> 1-Hydroxy-2-methyl-2-butenyl 4-diphosphate + H2O + 2 Oxidized ferredoxin (R08689, EC 1.17.7.1). Catalysed by (E)-4-hydroxy-3-methylbut-2-enyl-diphosphate synthase: 127800771. Alternatively: 1-Hydroxy-2-methyl-2-butenyl 4-diphosphate + H2O + Oxidized flavodoxin <=> 2-C-Methyl-D-erythritol 2,4-cyclodiphosphate + Reduced flavodoxin (R10859, EC 1.17.7.3). Catalysed by (E)-4-hydroxy-3-methylbut-2-enyl-diphosphate synthase: 127800771.
(7) 1-Hydroxy-2-methyl-2-butenyl 4-diphosphate => Isopentenyl diphosphate. 1-Hydroxy-2-methyl-2-butenyl 4-diphosphate + 2 Reduced ferredoxin + 2 H+ <=> Isopentenyl diphosphate + 2 Oxidized ferredoxin + H2O (R05884, EC 1.17.7.4). Catalysed by 4-hydroxy-3-methylbut-2-en-1-yl diphosphate reductase: 127801948.
(8) Isopentenyl diphosphate <=> Dimethylallyl diphosphate (R01123, EC 5.3.3.2). Catalysed by isopentenyl-diphosphate Delta-isomerase: 127809031.

C5 isoprenoid biosynthesis, mevalonate pathway (module M00095, complete in this genome):
(1) Acetyl-CoA <=> Acetoacetyl-CoA. Reaction R00238.
(2) Acetoacetyl-CoA + Acetyl-CoA => (S)-3-Hydroxy-3-methylglutaryl-CoA. (S)-3-Hydroxy-3-methylglutaryl-CoA + CoA <=> Acetyl-CoA + H2O + Acetoacetyl-CoA (R01978, EC 2.3.3.10). Catalysed by hydroxymethylglutaryl-CoA synthase: 127787321, 127813376.
(3) (S)-3-Hydroxy-3-methylglutaryl-CoA => (R)-Mevalonate. Reaction R02082.
(4) (R)-Mevalonate => (R)-5-Phosphomevalonate. ATP + (R)-Mevalonate <=> ADP + (R)-5-Phosphomevalonate (R02245, EC 2.7.1.36). Catalysed by mevalonate kinase: 127795996.
(5) (R)-5-Phosphomevalonate => (R)-5-Diphosphomevalonate. ATP + (R)-5-Phosphomevalonate <=> ADP + (R)-5-Diphosphomevalonate (R03245, EC 2.7.4.2). Catalysed by phosphomevalonate kinase: 127813104.
(6) (R)-5-Diphosphomevalonate => Isopentenyl diphosphate. ATP + (R)-5-Diphosphomevalonate <=> ADP + Orthophosphate + Isopentenyl diphosphate + CO2 (R01121, EC 4.1.1.33). Catalysed by diphosphomevalonate decarboxylase: 127797051.
(7) Isopentenyl diphosphate <=> Dimethylallyl diphosphate. Reaction R01123 (127809031), as in step 8 of module M00096.

C10-C20 isoprenoid biosynthesis, bacteria (module M00364, complete in this genome):
(1) Dimethylallyl diphosphate + Isopentenyl diphosphate => Geranyl diphosphate. Dimethylallyl diphosphate + Isopentenyl diphosphate <=> Diphosphate + Geranyl diphosphate (R01658, EC 2.5.1.1). Catalysed by geranylgeranyl diphosphate synthase, type II: 127804288; geranyl diphosphate synthase: 127792984.
(2) Geranyl diphosphate + Isopentenyl diphosphate => trans,trans-Farnesyl diphosphate. Geranyl diphosphate + Isopentenyl diphosphate <=> Diphosphate + trans,trans-Farnesyl diphosphate (R02003, EC 2.5.1.10). Catalysed by geranylgeranyl diphosphate synthase, type II: 127804288.
(3) trans,trans-Farnesyl diphosphate + Isopentenyl diphosphate => Geranylgeranyl diphosphate. trans,trans-Farnesyl diphosphate + Isopentenyl diphosphate <=> Diphosphate + Geranylgeranyl diphosphate (R02061, EC 2.5.1.29). Catalysed by geranylgeranyl diphosphate synthase, type II: 127804288.

Further reactions:
Isopentenyl phosphate => Isopentenyl diphosphate. ATP + Isopentenyl phosphate <=> ADP + Isopentenyl diphosphate (R10093, EC 2.7.4.26). Catalysed by isopentenyl phosphate kinase: 127796708.
Dimethylallyl diphosphate => Isoprene. Dimethylallyl diphosphate <=> Isoprene + Diphosphate (R08199, EC 4.2.3.27). Catalysed by isoprene synthase: 127791673.
1-Hydroxy-2-methyl-2-butenyl 4-diphosphate => Dimethylallyl diphosphate. Dimethylallyl diphosphate + 2 Oxidized ferredoxin + H2O <=> 1-Hydroxy-2-methyl-2-butenyl 4-diphosphate + 2 Reduced ferredoxin + 2 H+ (R08210, EC 1.17.7.4). Catalysed by 4-hydroxy-3-methylbut-2-en-1-yl diphosphate reductase: 127801948.
trans,trans-Farnesyl diphosphate => ditrans,polycis-Polyprenyl diphosphate. trans,trans-Farnesyl diphosphate + n Isopentenyl diphosphate <=> ditrans,polycis-Polyprenyl diphosphate + n Diphosphate (R05556, EC 2.5.1.87). Catalysed by ditrans,polycis-polyprenyl diphosphate synthase: 127800558.
(2E,6E)-Farnesol => trans,trans-Farnesyl phosphate. (2E,6E)-Farnesol + CTP <=> trans,trans-Farnesyl phosphate + CDP (R09849, EC 2.7.1.216). Catalysed by farnesol kinase: 127797404.
trans,trans-Farnesyl diphosphate => S-Farnesyl protein. trans,trans-Farnesyl diphosphate + Protein-cysteine <=> S-Farnesyl protein + Diphosphate (R09844, EC 2.5.1.58). Catalysed by protein farnesyltransferase subunit beta: 127803962; protein farnesyltransferase/geranylgeranyltransferase type-1 subunit alpha: 127811499.
S-Farnesyl protein => Protein C-terminal S-farnesyl-L-cysteine. S-Farnesyl protein + H2O <=> Protein C-terminal S-farnesyl-L-cysteine + Peptide (R09845, EC 3.4.24.84). Catalysed by STE24 endopeptidase: 127786706; intramembrane prenyl-peptidase: 127788787.
Protein C-terminal S-farnesyl-L-cysteine => Protein C-terminal S-farnesyl-L-cysteine methyl ester. S-Adenosyl-L-methionine + Protein C-terminal S-farnesyl-L-cysteine <=> S-Adenosyl-L-homocysteine + Protein C-terminal S-farnesyl-L-cysteine methyl ester (R04496, EC 2.1.1.100). Catalysed by protein-S-isoprenylcysteine O-methyltransferase: 127811602.
Protein C-terminal S-farnesyl-L-cysteine methyl ester => Protein C-terminal S-farnesyl-L-cysteine. Protein C-terminal S-farnesyl-L-cysteine + Methanol <=> Protein C-terminal S-farnesyl-L-cysteine methyl ester + H2O (R09846, EC 3.1.1.-). Catalysed by prenylcysteine alpha-carboxyl methylesterase: 127797454, 127806393.
Farnesylcysteine => 2-trans,6-trans-Farnesal. Farnesylcysteine + Oxygen + H2O <=> 2-trans,6-trans-Farnesal + L-Cysteine + Hydrogen peroxide (R09562, EC 1.8.3.5, 1.8.3.6). Catalysed by prenylcysteine oxidase / farnesylcysteine lyase: 127804315.
(2E,6E)-Farnesol <=> 2-trans,6-trans-Farnesal. (2E,6E)-Farnesol + NAD+ <=> 2-trans,6-trans-Farnesal + NADH + H+ (R10412, EC 1.1.1.354). Catalysed by NAD+-dependent farnesol dehydrogenase: 127807463.

Modules complete in this genome:
C10-C20 isoprenoid biosynthesis, bacteria (M00364)
C10-C20 isoprenoid biosynthesis, plants (M00366)
C5 isoprenoid biosynthesis, mevalonate pathway (M00095)
C5 isoprenoid biosynthesis, non-mevalonate pathway (M00096)
